Organism: Beta vulgaris
Source: MapMan bin assignment (PLAZA 5.0)

Subunit beta (1):
EL10Ac7g18185

Subunit gamma (1):
EL10Ac9g21732

Subunit delta (3):
EL10Ac8g18392, EL10Ac9g21942, EL10Ac6g15081

Subunit zeta (1):
EL10Ac7g16369

MapMan bin: Vesicle trafficking > Golgi-ER retrograde trafficking > Coat protein I (COPI) coatomer machinery > coat protein complex > cargo adaptor F-subcomplex
Identifier: 22.2.1.1.4
Parent bin: Vesicle trafficking > Golgi-ER retrograde trafficking > Coat protein I (COPI) coatomer machinery > coat protein complex
Child terms with annotated genes: Vesicle trafficking > Golgi-ER retrograde trafficking > Coat protein I (COPI) coatomer machinery > coat protein complex > cargo adaptor F-subcomplex > subunit beta (1); Vesicle trafficking > Golgi-ER retrograde trafficking > Coat protein I (COPI) coatomer machinery > coat protein complex > cargo adaptor F-subcomplex > subunit gamma (1); Vesicle trafficking > Golgi-ER retrograde trafficking > Coat protein I (COPI) coatomer machinery > coat protein complex > cargo adaptor F-subcomplex > subunit delta (3); Vesicle trafficking > Golgi-ER retrograde trafficking > Coat protein I (COPI) coatomer machinery > coat protein complex > cargo adaptor F-subcomplex > subunit zeta (1)
